Organism: Lachnellula cervina. Proteins placed by automatic annotation (unreviewed entries).

Sub-pathway: UMP from uridine
Step 1 of 1: uridine/cytidine kinase (EC 2.7.1.48). Genes: UCKL1 (LCER1_G008023, A0A7D8YMW1)
  cytidine + ATP = CMP + ADP + H(+) [RHEA:24674]
  uridine + ATP = UMP + ADP + H(+) [RHEA:16825]

Pathway: UMP biosynthesis via salvage pathway (pyrimidine metabolism) in Lachnellula cervina.
